Purine salvage in Aphanizomenon flos-aquae DEX188

Genome GCA_017346855.1 (Cyanobacteriota); 2 of 5 orthologous groups present.

- XapA, Purine nucleoside phosphorylase (COG0005; EC 2.4.2.1): HEQ12_02740 (QSV65983.1, 290 aa)
  (1) a purine D-ribonucleoside + phosphate = a purine nucleobase + alpha-D-ribose 1-phosphate. (2) a purine 2'-deoxy-D-ribonucleoside + phosphate = a purine nucleobase + 2-deoxy-alpha-D-ribose 1-phosphate
- Apt, Adenine/guanine phosphoribosyltransferases (COG0503; EC 2.4.2.7): HEQ12_19055 (QSV68784.1, 172 aa)
  AMP + diphosphate = 5-phospho-alpha-D-ribose 1-diphosphate + adenine
Not found in this genome: DeoD (COG0813), HptA (COG0634), Hpt1 (COG2236)
